Organism: Vibrio brasiliensis LMG 20546. Proteins placed by automatic annotation (unreviewed entries).

Sub-pathway: (S)-dihydroorotate from bicarbonate
Step 1 of 3: carbamoyl-phosphate synthase (glutamine-hydrolyzing) (EC 6.3.5.5); glutaminase (EC 3.5.1.2). Genes: carA (VIBR0546_20715, E8LNE0)
  hydrogencarbonate + L-glutamine + 2 ATP + H2O = carbamoyl phosphate + L-glutamate + 2 ADP + phosphate + 2 H(+) [RHEA:18633]
  L-glutamine + H2O = L-glutamate + NH4(+) [RHEA:15889]
Step 1 of 3: carbamoyl-phosphate synthase (glutamine-hydrolyzing) (EC 6.3.5.5); carbamoyl-phosphate synthase (ammonia) (EC 6.3.4.16). Genes: carB (VIBR0546_20710, E8LND9)
  hydrogencarbonate + L-glutamine + 2 ATP + H2O = carbamoyl phosphate + L-glutamate + 2 ADP + phosphate + 2 H(+) [RHEA:18633]
  hydrogencarbonate + NH4(+) + 2 ATP = carbamoyl phosphate + 2 ADP + phosphate + 2 H(+) [RHEA:18029]
Step 2 of 3: aspartate carbamoyltransferase (EC 2.1.3.2). Genes: pyrB (VIBR0546_14837, E8LRA7), pyrB (VIBR0546_19317, E8LTQ4)
  carbamoyl phosphate + L-aspartate = N-carbamoyl-L-aspartate + phosphate + H(+) [RHEA:20013]
Step 3 of 3: dihydroorotase (EC 3.5.2.3). Genes: pyrC (VIBR0546_14415, E8LVA2)
  (S)-dihydroorotate + H2O = N-carbamoyl-L-aspartate + H(+) [RHEA:24296]

Sub-pathway: orotate from (S)-dihydroorotate (quinone route)
Step 1 of 1: dihydroorotate dehydrogenase (quinone) (EC 1.3.5.2). Genes: pyrD (VIBR0546_00145, E8LST5)
  (S)-dihydroorotate + a quinone = orotate + a quinol [RHEA:30187]

Sub-pathway: UMP from orotate
Step 1 of 2: orotate phosphoribosyltransferase (EC 2.4.2.10). Genes: pyrE (VIBR0546_16261, E8M014)
  orotidine 5'-phosphate + diphosphate = orotate + 5-phospho-alpha-D-ribose 1-diphosphate [RHEA:10380]
Step 2 of 2: orotidine-5'-phosphate decarboxylase (EC 4.1.1.23). Genes: pyrF (VIBR0546_02259, E8LZJ2)
  orotidine 5'-phosphate + H(+) = UMP + CO2 [RHEA:11596]

Pathway: UMP biosynthesis via de novo pathway (pyrimidine metabolism) in Vibrio brasiliensis LMG 20546.
